Pathway: Integrated stress response (ISR) signaling pathway - Mycovorax composti
KEGG pathway cbam04156
Organism: Mycovorax composti (Prokaryotes > Bacteria > Bacteroidota > Mycovorax)
Projected from a reference pathway through KEGG orthologs, so not all of it need apply to this organism.
Only part of this genome's gene assignments is listed here.
Class: Cellular Processes > Cell growth and death

Genes
- dnaK2 (PIECOFPK_01496): molecular chaperone DnaK [K04043]
- groL (PIECOFPK_01742): (GenBank) 60 kDa chaperonin [K04077; EC 5.6.1.7]
- htpG (PIECOFPK_02406): molecular chaperone HtpG [K04079]
